# Ciclev10011293m.g targets

Organism: Citrus clementina
Source: PlantRegMap
Method: promoter scan with the factor's binding motif, no further support

Genes with the motif in their promoter (612):
Ciclev10000013m.g, Ciclev10000115m.g, Ciclev10000120m.g, Ciclev10000527m.g, Ciclev10000542m.g, Ciclev10000552m.g, Ciclev10000579m.g, Ciclev10000691m.g, Ciclev10000782m.g, Ciclev10000812m.g, Ciclev10000909m.g, Ciclev10000928m.g, Ciclev10001005m.g, Ciclev10001017m.g, Ciclev10001037m.g, Ciclev10001047m.g, Ciclev10001058m.g, Ciclev10001143m.g, Ciclev10001334m.g, Ciclev10001341m.g, Ciclev10001564m.g, Ciclev10001638m.g, Ciclev10001766m.g, Ciclev10001854m.g, Ciclev10002005m.g,
Ciclev10002055m.g, Ciclev10002106m.g, Ciclev10002423m.g, Ciclev10002430m.g, Ciclev10002538m.g, Ciclev10002560m.g, Ciclev10002623m.g, Ciclev10002776m.g, Ciclev10002816m.g, Ciclev10002890m.g, Ciclev10002988m.g, Ciclev10003022m.g, Ciclev10003031m.g, Ciclev10003034m.g, Ciclev10003050m.g, Ciclev10003062m.g, Ciclev10003063m.g, Ciclev10003071m.g, Ciclev10003079m.g, Ciclev10003148m.g, Ciclev10003234m.g, Ciclev10003242m.g, Ciclev10003269m.g, Ciclev10003286m.g, Ciclev10003295m.g,
Ciclev10003363m.g, Ciclev10003387m.g, Ciclev10003427m.g, Ciclev10003515m.g, Ciclev10003570m.g, Ciclev10003609m.g, Ciclev10003612m.g, Ciclev10003626m.g, Ciclev10003651m.g, Ciclev10003655m.g, Ciclev10003680m.g, Ciclev10003699m.g, Ciclev10003733m.g, Ciclev10003742m.g, Ciclev10003744m.g, Ciclev10003752m.g, Ciclev10003773m.g, Ciclev10003775m.g, Ciclev10003789m.g, Ciclev10003799m.g, Ciclev10003805m.g, Ciclev10003879m.g, Ciclev10003902m.g, Ciclev10003919m.g, Ciclev10004055m.g,
Ciclev10004095m.g, Ciclev10004107m.g, Ciclev10004114m.g, Ciclev10004120m.g, Ciclev10004136m.g, Ciclev10004183m.g, Ciclev10004218m.g, Ciclev10004259m.g, Ciclev10004326m.g, Ciclev10004368m.g, Ciclev10004418m.g, Ciclev10004503m.g, Ciclev10004511m.g, Ciclev10004553m.g, Ciclev10004633m.g, Ciclev10004664m.g, Ciclev10004678m.g, Ciclev10004801m.g, Ciclev10005073m.g, Ciclev10005101m.g, Ciclev10005315m.g, Ciclev10005491m.g, Ciclev10005544m.g, Ciclev10005574m.g, Ciclev10005603m.g,
Ciclev10005661m.g, Ciclev10005761m.g, Ciclev10005771m.g, Ciclev10005779m.g, Ciclev10005833m.g, Ciclev10005879m.g, Ciclev10005907m.g, Ciclev10005925m.g, Ciclev10006126m.g, Ciclev10006202m.g, Ciclev10006257m.g, Ciclev10006275m.g, Ciclev10006304m.g, Ciclev10006402m.g, Ciclev10006417m.g, Ciclev10006426m.g, Ciclev10006430m.g, Ciclev10006455m.g, Ciclev10006551m.g, Ciclev10006579m.g, Ciclev10006630m.g, Ciclev10006735m.g, Ciclev10006925m.g, Ciclev10006974m.g, Ciclev10006989m.g,
Ciclev10006990m.g, Ciclev10007034m.g, Ciclev10007061m.g, Ciclev10007069m.g, Ciclev10007076m.g, Ciclev10007103m.g, Ciclev10007105m.g, Ciclev10007242m.g, Ciclev10007260m.g, Ciclev10007284m.g, Ciclev10007314m.g, Ciclev10007370m.g, Ciclev10007378m.g, Ciclev10007567m.g, Ciclev10007832m.g, Ciclev10007833m.g, Ciclev10008133m.g, Ciclev10008136m.g, Ciclev10008224m.g, Ciclev10008333m.g, Ciclev10008349m.g, Ciclev10008489m.g, Ciclev10008629m.g, Ciclev10008763m.g, Ciclev10008798m.g,
Ciclev10008891m.g, Ciclev10008943m.g, Ciclev10008969m.g, Ciclev10008971m.g, Ciclev10009092m.g, Ciclev10009163m.g, Ciclev10009423m.g, Ciclev10009482m.g, Ciclev10009622m.g, Ciclev10009913m.g, Ciclev10009975m.g, Ciclev10009999m.g, Ciclev10010016m.g, Ciclev10010030m.g, Ciclev10010071m.g, Ciclev10010206m.g, Ciclev10010207m.g, Ciclev10010310m.g, Ciclev10010422m.g, Ciclev10010463m.g, Ciclev10010495m.g, Ciclev10010529m.g, Ciclev10010560m.g, Ciclev10010562m.g, Ciclev10010618m.g,
Ciclev10010639m.g, Ciclev10010764m.g, Ciclev10010916m.g, Ciclev10010942m.g, Ciclev10010991m.g, Ciclev10011020m.g, Ciclev10011145m.g, Ciclev10011256m.g, Ciclev10011340m.g, Ciclev10011354m.g, Ciclev10011449m.g, Ciclev10011474m.g, Ciclev10011561m.g, Ciclev10011684m.g, Ciclev10011688m.g, Ciclev10011731m.g, Ciclev10011832m.g, Ciclev10011987m.g, Ciclev10012019m.g, Ciclev10012059m.g, Ciclev10012160m.g, Ciclev10012199m.g, Ciclev10012265m.g, Ciclev10012293m.g, Ciclev10012317m.g,
Ciclev10012342m.g, Ciclev10012439m.g, Ciclev10012495m.g, Ciclev10012547m.g, Ciclev10012553m.g, Ciclev10012620m.g, Ciclev10012652m.g, Ciclev10012656m.g, Ciclev10012698m.g, Ciclev10012818m.g, Ciclev10012894m.g, Ciclev10012937m.g, Ciclev10013324m.g, Ciclev10013359m.g, Ciclev10013384m.g, Ciclev10013393m.g, Ciclev10013477m.g, Ciclev10013528m.g, Ciclev10013562m.g, Ciclev10013564m.g, Ciclev10013633m.g, Ciclev10013668m.g, Ciclev10013670m.g, Ciclev10013691m.g, Ciclev10013763m.g,
Ciclev10013810m.g, Ciclev10013821m.g, Ciclev10013830m.g, Ciclev10013841m.g, Ciclev10013844m.g, Ciclev10013879m.g, Ciclev10013898m.g, Ciclev10013948m.g, Ciclev10013955m.g, Ciclev10013979m.g, Ciclev10013988m.g, Ciclev10014001m.g, Ciclev10014023m.g, Ciclev10014058m.g, Ciclev10014094m.g, Ciclev10014152m.g, Ciclev10014159m.g, Ciclev10014185m.g, Ciclev10014231m.g, Ciclev10014255m.g, Ciclev10014261m.g, Ciclev10014320m.g, Ciclev10014323m.g, Ciclev10014379m.g, Ciclev10014398m.g,
Ciclev10014492m.g, Ciclev10014534m.g, Ciclev10014553m.g, Ciclev10014607m.g, Ciclev10014623m.g, Ciclev10014709m.g, Ciclev10014736m.g, Ciclev10014890m.g, Ciclev10014941m.g, Ciclev10014977m.g, Ciclev10015088m.g, Ciclev10015163m.g, Ciclev10015230m.g, Ciclev10015490m.g, Ciclev10015602m.g, Ciclev10015691m.g, Ciclev10015810m.g, Ciclev10015833m.g, Ciclev10015887m.g, Ciclev10016008m.g, Ciclev10016164m.g, Ciclev10016167m.g, Ciclev10016252m.g, Ciclev10016323m.g, Ciclev10016475m.g,
Ciclev10016486m.g, Ciclev10016498m.g, Ciclev10016570m.g, Ciclev10016655m.g, Ciclev10016662m.g, Ciclev10016770m.g, Ciclev10016976m.g, Ciclev10017002m.g, Ciclev10017097m.g, Ciclev10017213m.g, Ciclev10017272m.g, Ciclev10017276m.g, Ciclev10017333m.g, Ciclev10017394m.g, Ciclev10017418m.g, Ciclev10017420m.g, Ciclev10017486m.g, Ciclev10017511m.g, Ciclev10017518m.g, Ciclev10017539m.g, Ciclev10017542m.g, Ciclev10017554m.g, Ciclev10017684m.g, Ciclev10017707m.g, Ciclev10017714m.g,
Ciclev10017778m.g, Ciclev10017815m.g, Ciclev10017836m.g, Ciclev10017866m.g, Ciclev10017881m.g, Ciclev10017884m.g, Ciclev10017997m.g, Ciclev10018076m.g, Ciclev10018147m.g, Ciclev10018188m.g, Ciclev10018205m.g, Ciclev10018269m.g, Ciclev10018272m.g, Ciclev10018287m.g, Ciclev10018337m.g, Ciclev10018421m.g, Ciclev10018443m.g, Ciclev10018467m.g, Ciclev10018576m.g, Ciclev10018607m.g, Ciclev10018625m.g, Ciclev10018660m.g, Ciclev10018746m.g, Ciclev10018758m.g, Ciclev10018762m.g,
Ciclev10018776m.g, Ciclev10018788m.g, Ciclev10018837m.g, Ciclev10018871m.g, Ciclev10019069m.g, Ciclev10019087m.g, Ciclev10019217m.g, Ciclev10019256m.g, Ciclev10019276m.g, Ciclev10019291m.g, Ciclev10019386m.g, Ciclev10019459m.g, Ciclev10019494m.g, Ciclev10019546m.g, Ciclev10019756m.g, Ciclev10019899m.g, Ciclev10019991m.g, Ciclev10019997m.g, Ciclev10020015m.g, Ciclev10020115m.g, Ciclev10020228m.g, Ciclev10020230m.g, Ciclev10020236m.g, Ciclev10020311m.g, Ciclev10020371m.g,
Ciclev10020441m.g, Ciclev10020453m.g, Ciclev10020460m.g, Ciclev10020489m.g, Ciclev10020505m.g, Ciclev10020545m.g, Ciclev10020557m.g, Ciclev10020652m.g, Ciclev10020731m.g, Ciclev10020737m.g, Ciclev10020765m.g, Ciclev10020825m.g, Ciclev10020829m.g, Ciclev10021059m.g, Ciclev10021072m.g, Ciclev10021094m.g, Ciclev10021189m.g, Ciclev10021280m.g, Ciclev10021339m.g, Ciclev10021514m.g, Ciclev10021650m.g, Ciclev10021670m.g, Ciclev10021722m.g, Ciclev10021730m.g, Ciclev10021837m.g,
Ciclev10022028m.g, Ciclev10022123m.g, Ciclev10022244m.g, Ciclev10022303m.g, Ciclev10022385m.g, Ciclev10022463m.g, Ciclev10022648m.g, Ciclev10022729m.g, Ciclev10022767m.g, Ciclev10022789m.g, Ciclev10022806m.g, Ciclev10022836m.g, Ciclev10022917m.g, Ciclev10022947m.g, Ciclev10023016m.g, Ciclev10023027m.g, Ciclev10023076m.g, Ciclev10023163m.g, Ciclev10023200m.g, Ciclev10023292m.g, Ciclev10023407m.g, Ciclev10023410m.g, Ciclev10023414m.g, Ciclev10023422m.g, Ciclev10023514m.g,
Ciclev10023547m.g, Ciclev10023555m.g, Ciclev10023565m.g, Ciclev10023615m.g, Ciclev10023652m.g, Ciclev10023656m.g, Ciclev10023707m.g, Ciclev10023721m.g, Ciclev10023744m.g, Ciclev10023757m.g, Ciclev10023784m.g, Ciclev10023831m.g, Ciclev10023841m.g, Ciclev10023869m.g, Ciclev10023880m.g, Ciclev10023882m.g, Ciclev10023885m.g, Ciclev10024018m.g, Ciclev10024046m.g, Ciclev10024152m.g, Ciclev10024190m.g, Ciclev10024264m.g, Ciclev10024314m.g, Ciclev10024354m.g, Ciclev10024375m.g,
Ciclev10024388m.g, Ciclev10024438m.g, Ciclev10024469m.g, Ciclev10024477m.g, Ciclev10024497m.g, Ciclev10024502m.g, Ciclev10024540m.g, Ciclev10024590m.g, Ciclev10024732m.g, Ciclev10024745m.g, Ciclev10024792m.g, Ciclev10024882m.g, Ciclev10025018m.g, Ciclev10025093m.g, Ciclev10025105m.g, Ciclev10025141m.g, Ciclev10025234m.g, Ciclev10025246m.g, Ciclev10025289m.g, Ciclev10025353m.g, Ciclev10025388m.g, Ciclev10025452m.g, Ciclev10025528m.g, Ciclev10025555m.g, Ciclev10025586m.g,
Ciclev10025599m.g, Ciclev10025686m.g, Ciclev10025746m.g, Ciclev10025761m.g, Ciclev10025838m.g, Ciclev10025863m.g, Ciclev10026054m.g, Ciclev10026222m.g, Ciclev10026247m.g, Ciclev10026310m.g, Ciclev10026377m.g, Ciclev10026608m.g, Ciclev10026641m.g, Ciclev10026725m.g, Ciclev10026856m.g, Ciclev10026868m.g, Ciclev10026872m.g, Ciclev10026986m.g, Ciclev10027094m.g, Ciclev10027112m.g, Ciclev10027125m.g, Ciclev10027166m.g, Ciclev10027209m.g, Ciclev10027275m.g, Ciclev10027298m.g,
Ciclev10027391m.g, Ciclev10027467m.g, Ciclev10027490m.g, Ciclev10027528m.g, Ciclev10027541m.g, Ciclev10027588m.g, Ciclev10027660m.g, Ciclev10027678m.g, Ciclev10027681m.g, Ciclev10027752m.g, Ciclev10027754m.g, Ciclev10027755m.g, Ciclev10027825m.g, Ciclev10027837m.g, Ciclev10027840m.g, Ciclev10027872m.g, Ciclev10027883m.g, Ciclev10027940m.g, Ciclev10028076m.g, Ciclev10028094m.g, Ciclev10028117m.g, Ciclev10028201m.g, Ciclev10028310m.g, Ciclev10028382m.g, Ciclev10028492m.g,
Ciclev10028607m.g, Ciclev10028612m.g, Ciclev10028710m.g, Ciclev10028711m.g, Ciclev10028748m.g, Ciclev10028752m.g, Ciclev10028779m.g, Ciclev10029104m.g, Ciclev10029139m.g, Ciclev10029187m.g, Ciclev10029202m.g, Ciclev10029210m.g, Ciclev10029278m.g, Ciclev10029309m.g, Ciclev10029365m.g, Ciclev10029501m.g, Ciclev10029509m.g, Ciclev10029650m.g, Ciclev10029653m.g, Ciclev10029654m.g, Ciclev10029688m.g, Ciclev10029691m.g, Ciclev10029726m.g, Ciclev10029736m.g, Ciclev10029759m.g,
Ciclev10029801m.g, Ciclev10029913m.g, Ciclev10029994m.g, Ciclev10030016m.g, Ciclev10030155m.g, Ciclev10030171m.g, Ciclev10030392m.g, Ciclev10030423m.g, Ciclev10030424m.g, Ciclev10030428m.g, Ciclev10030453m.g, Ciclev10030486m.g, Ciclev10030655m.g, Ciclev10030723m.g, Ciclev10030747m.g, Ciclev10030770m.g, Ciclev10031021m.g, Ciclev10031049m.g, Ciclev10031056m.g, Ciclev10031058m.g, Ciclev10031192m.g, Ciclev10031228m.g, Ciclev10031268m.g, Ciclev10031488m.g, Ciclev10031528m.g,
Ciclev10031622m.g, Ciclev10031661m.g, Ciclev10031742m.g, Ciclev10031952m.g, Ciclev10031955m.g, Ciclev10031993m.g, Ciclev10032022m.g, Ciclev10032032m.g, Ciclev10032324m.g, Ciclev10032426m.g, Ciclev10032532m.g, Ciclev10032663m.g, Ciclev10032692m.g, Ciclev10032720m.g, Ciclev10032769m.g, Ciclev10032805m.g, Ciclev10032899m.g, Ciclev10032932m.g, Ciclev10032948m.g, Ciclev10032972m.g, Ciclev10032995m.g, Ciclev10033005m.g, Ciclev10033058m.g, Ciclev10033091m.g, Ciclev10033269m.g,
Ciclev10033288m.g, Ciclev10033346m.g, Ciclev10033347m.g, Ciclev10033354m.g, Ciclev10033407m.g, Ciclev10033436m.g, Ciclev10033448m.g, Ciclev10033458m.g, Ciclev10033459m.g, Ciclev10033471m.g, Ciclev10033473m.g, Ciclev10033486m.g, Ciclev10033499m.g, Ciclev10033526m.g, Ciclev10033536m.g, Ciclev10033541m.g, Ciclev10033607m.g, Ciclev10033609m.g, Ciclev10033613m.g, Ciclev10033677m.g, Ciclev10033719m.g, Ciclev10033744m.g, Ciclev10033757m.g, Ciclev10033777m.g, Ciclev10033781m.g,
Ciclev10033786m.g, Ciclev10033789m.g, Ciclev10033816m.g, Ciclev10033826m.g, Ciclev10033831m.g, Ciclev10033862m.g, Ciclev10033880m.g, Ciclev10033941m.g, Ciclev10033950m.g, Ciclev10033957m.g, Ciclev10033984m.g, Ciclev10033990m.g
